Organism: Triticum dicoccoides
Source: MapMan bin assignment (PLAZA 5.0)

Movement (9):
- TRIDC4BG057520
- TRIDC2BG058490
- TRIDC6BG052710
- TRIDC6AG045090
- TRIDC5AG072970
- TRIDC6AG036770
- TRIDC7AG064120
- TRIDC7AG025600
- TRIDC7BG016040

Tobamovirus multiplication (13):
- LOC119267329 (tobamovirus multiplication protein 2A-like)
- LOC119317447 (tobamovirus multiplication protein 3-like)
- LOC119317770 (ADP-ribosylation factor-like protein 8c)
- LOC119323395 (ADP-ribosylation factor-like protein 8c)
- LOC119329893 (tobamovirus multiplication protein 2A-like)
- TRIDC1AG032120
- TRIDC1BG035960
- TRIDC1BG037510
- TRIDC2AG036010
- TRIDC2BG041480
- TRIDC4AG006240
- TRIDC4BG044990
- TRIDC6BG046870

Infection (12):
- LOC119330807 (protein BTR1-like)
- LOC119354639 (protein ESSENTIAL FOR POTEXVIRUS ACCUMULATION 1-like)
- LOC119363841 (protein ESSENTIAL FOR POTEXVIRUS ACCUMULATION 1-like)
- TRIDC1BG068550
- TRIDC2BG079450
- TRIDC6AG006970
- TRIDC6AG059110
- TRIDC6BG009950
- TRIDC6BG069950
- TRIDC7AG078420
- TRIDC7BG075110
- TRIDC7BG075210

MapMan bin: External stimuli response > virus
Identifier: 26.11
Parent bin: External stimuli response
Child terms with annotated genes: External stimuli response > virus > virus movement (9); External stimuli response > virus > tobamovirus multiplication (13); External stimuli response > virus > virus infection (12)
